Organism: Fusarium pseudograminearum CS3096. Proteins placed by automatic annotation (unreviewed entries).

Other members. Genes: FPSE_05659 (K3VHZ9)

Pathway: L-alanine degradation via transaminase pathway (amino-acid degradation) in Fusarium pseudograminearum CS3096.
